Creatine biosynthesis in Octodon degus

Class: Amine and polyamine biosynthesis. Proteins placed by automatic annotation (unreviewed entries).

Sub-pathway: creatine from L-arginine and glycine
Step 1 of 2: glycine amidinotransferase (EC 2.1.4.1). Genes: Gatm (A0A6P3FG99)
  L-arginine + glycine = guanidinoacetate + L-ornithine [RHEA:13201]
  4-aminobutanoate + L-arginine = 4-guanidinobutanoate + L-ornithine [RHEA:75939]
  taurine + L-arginine = taurocyamine + L-ornithine [RHEA:75947]
  beta-alanine + L-arginine = 3-guanidinopropanoate + L-ornithine [RHEA:75943]
Step 2 of 2: guanidinoacetate N-methyltransferase (EC 2.1.1.2). Genes: Gamt (A0A6P3EVB1)
  guanidinoacetate + S-adenosyl-L-methionine = creatine + S-adenosyl-L-homocysteine + H(+) [RHEA:10656]

Not placed at a step:
Other members. Genes: Gamt (A0A6P6EL05)
